Pathway: Sulfur metabolism - Candidatus Sodalis pierantonii
KEGG pathway pes00920
Organism: Candidatus Sodalis pierantonii (Prokaryotes > Bacteria > Enterobacteria > Sodalis)
Derived from the reference map by orthology, which does not show that the pathway is active here.
Class: Metabolism > Energy metabolism

[Assimilatory sulfate reduction, sulfate => H2S (module M00176, complete in this genome)]
1) Sulfate <=> Adenylyl sulfate. ATP + Sulfate <=> Diphosphate + Adenylyl sulfate (R00529, EC 2.7.7.4). Catalysed by sulfate adenylyltransferase subunit 1: cysN (SOPEG_1021); sulfate adenylyltransferase subunit 2: cysD (SOPEG_1020).
2) Adenylyl sulfate => 3'-Phosphoadenylyl sulfate. ATP + Adenylyl sulfate <=> ADP + 3'-Phosphoadenylyl sulfate (R00509, EC 2.7.1.25). Catalysed by adenylylsulfate kinase: cysC (SOPEG_1022).
3) 3'-Phosphoadenylyl sulfate => Sulfite. Thioredoxin + 3'-Phosphoadenylyl sulfate <=> Thioredoxin disulfide + Sulfite + Adenosine 3',5'-bisphosphate (R02021, EC 1.8.4.8). Catalysed by phosphoadenosine phosphosulfate reductase: cysH (SOPEG_1017).
4) Sulfite <=> Hydrogen sulfide. Hydrogen sulfide + 3 NADP+ + 3 H2O <=> Sulfite + 3 NADPH + 3 H+ (R00858, EC 1.8.1.2). Catalysed by sulfite reductase (NADPH) flavoprotein alpha-component: cysJ (SOPEG_1015); sulfite reductase (NADPH) hemoprotein beta-component: cysI (SOPEG_1016).

[Cysteine biosynthesis, serine => cysteine (module M00021, complete in this genome)]
1) L-Serine => O-Acetyl-L-serine. L-Serine + Acetyl-CoA <=> O-Acetyl-L-serine + CoA (R00586, EC 2.3.1.30). Catalysed by serine O-acetyltransferase: cysE (SOPEG_0898).
2) O-Acetyl-L-serine + Hydrogen sulfide => L-Cysteine. O-Acetyl-L-serine + Hydrogen sulfide <=> L-Cysteine + Acetate (R00897, EC 2.5.1.47). Catalysed by cysteine synthase: cysK (SOPEG_2972), SOPEG_3999, SOPEG_4042.

[Further reactions]
  3'-Phosphoadenylyl sulfate => Adenylyl sulfate. 3'-Phosphoadenylyl sulfate + H2O <=> Adenylyl sulfate + Orthophosphate (R00508, EC 3.1.3.7). Catalysed by 3'(2'), 5'-bisphosphate nucleotidase: cysQ (SOPEG_1230).
  O-Succinyl-L-homoserine + Hydrogen sulfide => Succinate + L-Homocysteine. O-Succinyl-L-homoserine + Hydrogen sulfide <=> L-Homocysteine + Succinate (R01288, EC 2.5.1.48). Catalysed by cystathionine gamma-synthase: metB (SOPEG_2693).
  Thiosulfate => Sulfite. Thiosulfate + Cyanide ion <=> Sulfite + Thiocyanate (R01931, EC 2.8.1.1). Catalysed by thiosulfate sulfurtransferase: glpE (SOPEG_0302).

[Other genes on the map]
  sbp (SOPEG_0910): Sulfate-binding protein Sbp [K23163]
  cysU (SOPEG_2984): sulfate/thiosulfate transporter subunit [K02046]
  cysW (SOPEG_2983): sulfate/thiosulfate transporter permease subunit [K02047]
  cysA (SOPEG_2982): Sulfate and thiosulfate import ATP-binding protein CysA [K02045; EC 7.3.2.3]

[Modules complete in this genome]
  Cysteine biosynthesis, serine => cysteine (M00021)
  Assimilatory sulfate reduction, sulfate => H2S (M00176)
